A KEGG organism pathway
Organism: Frateuria edaphi (Prokaryotes > Bacteria > other Gammaproteobacteria > Frateuria)
Projected from a reference pathway through KEGG orthologs, so not all of it need apply to this organism.

Reactions:
* 5-Carboxy-2-pentenoyl-CoA => (3S)-3-Hydroxyadipyl-CoA. 5-Carboxy-2-pentenoyl-CoA + H2O <=> (3S)-3-Hydroxyadipyl-CoA (R06942, EC 4.2.1.17). Catalysed by 3-hydroxyacyl-CoA dehydrogenase / enoyl-CoA hydratase / 3-hydroxybutyryl-CoA epimerase: LQ772_09140.
* (3S)-3-Hydroxyadipyl-CoA => 3-Oxoadipyl-CoA. (3S)-3-Hydroxyadipyl-CoA + NAD+ <=> 3-Oxoadipyl-CoA + NADH + H+ (R06941, EC 1.1.1.35). Catalysed by 3-hydroxyacyl-CoA dehydrogenase / enoyl-CoA hydratase / 3-hydroxybutyryl-CoA epimerase: LQ772_09140.

This pathway is Caprolactam degradation - Frateuria edaphi.
KEGG pathway fed00930
Class: Metabolism > Xenobiotics biodegradation and metabolism
